# Solute transport > carrier-mediated transport > MOP superfamily > lipid-linked oligosaccharide transporter (RFT)

Organism: Micromonas commoda
Source: MapMan bin assignment (PLAZA 5.0)

Genes assigned to this bin (1):
- MCO14G174

Identifier: 24.2.4.2
Parent bin: Solute transport > carrier-mediated transport > MOP superfamily
